L-proline biosynthesis in Microbacterium endophyticum

Class: Amino-acid biosynthesis. Proteins placed by automatic annotation (unreviewed entries).

Sub-pathway: L-glutamate 5-semialdehyde from L-glutamate
Step 1 of 2: glutamate 5-kinase (EC 2.7.2.11). Genes: proB (FHX49_000083, A0A7W4YLZ8)
  L-glutamate + ATP = L-glutamyl 5-phosphate + ADP [RHEA:14877]
Step 2 of 2: glutamate-5-semialdehyde dehydrogenase (EC 1.2.1.41). Genes: proA (FHX49_000082, A0A7W4V0D8)
  L-glutamate 5-semialdehyde + phosphate + NADP(+) = L-glutamyl 5-phosphate + NADPH + H(+) [RHEA:19541]

Sub-pathway: L-proline from L-glutamate 5-semialdehyde
Step 1 of 1: pyrroline-5-carboxylate reductase (EC 1.5.1.2). Genes: proC (FHX49_001537, A0A7W4YM01)
  L-proline + NAD(+) = (S)-1-pyrroline-5-carboxylate + NADH + 2 H(+) [RHEA:14105]
  L-proline + NADP(+) = (S)-1-pyrroline-5-carboxylate + NADPH + 2 H(+) [RHEA:14109]

Not placed at a step:
Other members. Genes: FHX49_001386 (A0A7W4YMS7)
